L-valine biosynthesis in Dichomitus squalens

Class: Amino-acid biosynthesis. Proteins placed by automatic annotation (unreviewed entries).

Sub-pathway: L-valine from pyruvate
Step 1 of 4: acetolactate synthase (EC 2.2.1.6). Genes: BD310DRAFT_911295 (A0A4Q9N8H5)
  2 pyruvate + H(+) = (2S)-2-acetolactate + CO2 [RHEA:25249]
Step 2 of 4: ketol-acid reductoisomerase (NADP(+)) (EC 1.1.1.86); ketol-acid reductoisomerase [NAD(P)(+)] (EC 1.1.1.383). Genes: BD310DRAFT_933457 (A0A4Q9NF88)
  (2R)-2,3-dihydroxy-3-methylbutanoate + NADP(+) = (2S)-2-acetolactate + NADPH + H(+) [RHEA:22068]
  (2R,3R)-2,3-dihydroxy-3-methylpentanoate + NADP(+) = (S)-2-ethyl-2-hydroxy-3-oxobutanoate + NADPH + H(+) [RHEA:13493]
Step 3 of 4: dihydroxy-acid dehydratase (EC 4.2.1.9). Genes: BD310DRAFT_920298 (A0A4Q9Q3U3), BD310DRAFT_988743 (A0A4Q9Q4U6)
  (2R)-2,3-dihydroxy-3-methylbutanoate = 3-methyl-2-oxobutanoate + H2O [RHEA:24809]
  (2R,3R)-2,3-dihydroxy-3-methylpentanoate = (S)-3-methyl-2-oxopentanoate + H2O [RHEA:27694]

Not placed at a step:
Other members. Genes: BD310DRAFT_914438 (A0A4Q9MUS8), BD310DRAFT_944964 (A0A4Q9NY60)
